Purine metabolism - Syntrophomonas wolfei
KEGG pathway swo00230
Organism: Syntrophomonas wolfei (Prokaryotes > Bacteria > Clostridia > Syntrophomonas)
Derived from the reference map by orthology, which does not show that the pathway is active here.
Class: Metabolism > Nucleotide metabolism

## De novo purine biosynthesis, PRPP + glutamine => IMP (module M00048, partly present)
(1) 5-Phospho-alpha-D-ribose 1-diphosphate + L-Glutamine => 5-Phosphoribosylamine. 5-Phosphoribosylamine + Diphosphate + L-Glutamate <=> L-Glutamine + 5-Phospho-alpha-D-ribose 1-diphosphate + H2O (R01072, EC 2.4.2.14). Catalysed by amidophosphoribosyltransferase: Swol_1778.
(2) 5-Phosphoribosylamine => 5'-Phosphoribosylglycinamide. ATP + 5-Phosphoribosylamine + Glycine <=> ADP + Orthophosphate + 5'-Phosphoribosylglycinamide (R04144, EC 6.3.4.13). Catalysed by phosphoribosylamine---glycine ligase: Swol_1774.
(3) 5'-Phosphoribosylglycinamide => 5'-Phosphoribosyl-N-formylglycinamide. 10-Formyltetrahydrofolate + 5'-Phosphoribosylglycinamide <=> Tetrahydrofolate + 5'-Phosphoribosyl-N-formylglycinamide (R04325, EC 2.1.2.2). Catalysed by phosphoribosylglycinamide formyltransferase 1: Swol_1776.
(4) 5'-Phosphoribosyl-N-formylglycinamide => 2-(Formamido)-N1-(5'-phosphoribosyl)acetamidine. ATP + 5'-Phosphoribosyl-N-formylglycinamide + L-Glutamine + H2O <=> ADP + Orthophosphate + 2-(Formamido)-N1-(5'-phosphoribosyl)acetamidine + L-Glutamate (R04463, EC 6.3.5.3). Catalysed by phosphoribosylformylglycinamidine synthase subunit PurL: Swol_2175.
(5) 2-(Formamido)-N1-(5'-phosphoribosyl)acetamidine => Aminoimidazole ribotide. ATP + 2-(Formamido)-N1-(5'-phosphoribosyl)acetamidine <=> ADP + Orthophosphate + Aminoimidazole ribotide (R04208, EC 6.3.3.1). Catalysed by phosphoribosylformylglycinamidine cyclo-ligase: Swol_1777.
(6) Aminoimidazole ribotide => 5-Carboxyamino-1-(5-phospho-D-ribosyl)imidazole. Reaction R07404. No gene is listed for this step.
(7) 5-Carboxyamino-1-(5-phospho-D-ribosyl)imidazole <=> 1-(5-Phospho-D-ribosyl)-5-amino-4-imidazolecarboxylate (R07405, EC 5.4.99.18). Catalysed by 5-(carboxyamino)imidazole ribonucleotide mutase: Swol_1780.
(8) 1-(5-Phospho-D-ribosyl)-5-amino-4-imidazolecarboxylate <=> 1-(5'-Phosphoribosyl)-5-amino-4-(N-succinocarboxamide)-imidazole. ATP + 1-(5-Phospho-D-ribosyl)-5-amino-4-imidazolecarboxylate + L-Aspartate <=> ADP + Orthophosphate + 1-(5'-Phosphoribosyl)-5-amino-4-(N-succinocarboxamide)-imidazole (R04591, EC 6.3.2.6). Catalysed by phosphoribosylaminoimidazole-succinocarboxamide synthase: Swol_1209.
(9) 1-(5'-Phosphoribosyl)-5-amino-4-(N-succinocarboxamide)-imidazole <=> 1-(5'-Phosphoribosyl)-5-amino-4-imidazolecarboxamide. 1-(5'-Phosphoribosyl)-5-amino-4-(N-succinocarboxamide)-imidazole <=> Fumarate + 1-(5'-Phosphoribosyl)-5-amino-4-imidazolecarboxamide (R04559, EC 4.3.2.2). Catalysed by adenylosuccinate lyase: Swol_1779.
(10) 1-(5'-Phosphoribosyl)-5-amino-4-imidazolecarboxamide => 1-(5'-Phosphoribosyl)-5-formamido-4-imidazolecarboxamide. 10-Formyltetrahydrofolate + 1-(5'-Phosphoribosyl)-5-amino-4-imidazolecarboxamide <=> Tetrahydrofolate + 1-(5'-Phosphoribosyl)-5-formamido-4-imidazolecarboxamide (R04560, EC 2.1.2.3). Catalysed by phosphoribosylaminoimidazolecarboxamide formyltransferase / IMP cyclohydrolase: Swol_1775.
(11) 1-(5'-Phosphoribosyl)-5-formamido-4-imidazolecarboxamide <=> IMP. IMP + H2O <=> 1-(5'-Phosphoribosyl)-5-formamido-4-imidazolecarboxamide (R01127, EC 3.5.4.10). Catalysed by phosphoribosylaminoimidazolecarboxamide formyltransferase / IMP cyclohydrolase: Swol_1775.

## Adenine ribonucleotide degradation, AMP => Urate (module M00958, partly present)
(1) AMP => IMP. Reaction R00181. No gene is listed for this step.
(2) IMP => Inosine. IMP + H2O <=> Inosine + Orthophosphate (R01126, EC 3.1.3.5). Catalysed by 5'/3'-nucleotidase: Swol_1150.
(3) From the substrate of step 1: AMP => Adenosine. AMP + H2O <=> Adenosine + Orthophosphate (R00183, EC 3.1.3.5). Catalysed by 5'/3'-nucleotidase: Swol_1150.
(4) Adenosine => Inosine. Adenosine + H2O <=> Inosine + Ammonia (R01560, EC 3.5.4.4). Catalysed by purine-nucleoside/S-methyl-5'-thioadenosine phosphorylase / adenosine deaminase: Swol_0015.
(5) Inosine <=> Hypoxanthine. Inosine + Orthophosphate <=> Hypoxanthine + alpha-D-Ribose 1-phosphate (R01863, EC 2.4.2.1). Catalysed by purine-nucleoside/S-methyl-5'-thioadenosine phosphorylase / adenosine deaminase: Swol_0015.
(6) Hypoxanthine => Xanthine. Hypoxanthine + NAD+ + H2O <=> Xanthine + NADH + H+ (R01768, EC 1.17.1.4). Catalysed by xanthine dehydrogenase FAD-binding subunit: Swol_1819.
(7) Xanthine => Urate. Xanthine + NAD+ + H2O <=> Urate + NADH + H+ (R02103, EC 1.17.1.4). Catalysed by xanthine dehydrogenase FAD-binding subunit: Swol_1819.

## Guanine ribonucleotide biosynthesis, IMP => GDP,GTP (module M00050, partly present)
(1) IMP => Xanthosine 5'-phosphate. IMP + NAD+ + H2O <=> Xanthosine 5'-phosphate + NADH + H+ (R01130, EC 1.1.1.205). Catalysed by IMP dehydrogenase: Swol_0916.
(2) Xanthosine 5'-phosphate => GMP. ATP + Xanthosine 5'-phosphate + Ammonia <=> AMP + Diphosphate + GMP (R01230, EC 6.3.5.2). Catalysed by GMP synthase (glutamine-hydrolysing): Swol_1784. Alternatively: ATP + Xanthosine 5'-phosphate + L-Glutamine + H2O <=> AMP + Diphosphate + GMP + L-Glutamate (R01231, EC 6.3.5.2). Catalysed by GMP synthase (glutamine-hydrolysing): Swol_1784.
(3) GMP <=> GDP. ATP + GMP <=> ADP + GDP (R00332, EC 2.7.4.8). Catalysed by guanylate kinase: Swol_1237.
(4) GDP <=> GTP. Reaction R00330. No gene is listed for this step.

## Adenine ribonucleotide biosynthesis, IMP => ADP,ATP (module M00049, partly present)
(1) IMP => N6-(1,2-Dicarboxyethyl)-AMP. GTP + IMP + L-Aspartate <=> GDP + Orthophosphate + N6-(1,2-Dicarboxyethyl)-AMP (R01135, EC 6.3.4.4). Catalysed by adenylosuccinate synthase: Swol_2533.
(2) N6-(1,2-Dicarboxyethyl)-AMP => AMP. N6-(1,2-Dicarboxyethyl)-AMP <=> Fumarate + AMP (R01083, EC 4.3.2.2). Catalysed by adenylosuccinate lyase: Swol_1779.
(3) AMP <=> ADP. ATP + AMP <=> 2 ADP (R00127, EC 2.7.4.3). Catalysed by adenylate kinase: Swol_2312.
(4) ADP <=> ATP. Reaction R00331. No gene is listed for this step.

## Guanine ribonucleotide degradation, GMP => Urate (module M00959, partly present)
(1) GMP => Guanosine. GMP + H2O <=> Guanosine + Orthophosphate (R01227, EC 3.1.3.5). Catalysed by 5'/3'-nucleotidase: Swol_1150.
(2) Guanosine <=> Guanine. Guanosine + Orthophosphate <=> Guanine + alpha-D-Ribose 1-phosphate (R02147, EC 2.4.2.1). Catalysed by purine-nucleoside/S-methyl-5'-thioadenosine phosphorylase / adenosine deaminase: Swol_0015.
(3) Guanine => Xanthine. Reaction R01676. No gene is listed for this step.
(4) Xanthine => Urate. Reaction R02103 (Swol_1819), as in step 7 of module M00958.

## Further reactions
- D-Ribose 5-phosphate => 5-Phospho-alpha-D-ribose 1-diphosphate. ATP + D-Ribose 5-phosphate <=> AMP + 5-Phospho-alpha-D-ribose 1-diphosphate (R01049, EC 2.7.6.1). Catalysed by ribose-phosphate pyrophosphokinase: Swol_0068.
- Hypoxanthine => IMP. IMP + Diphosphate <=> Hypoxanthine + 5-Phospho-alpha-D-ribose 1-diphosphate (R01132, EC 2.4.2.8). Catalysed by hypoxanthine phosphoribosyltransferase: Swol_1785.
- dAMP <=> dADP. ATP + dAMP <=> ADP + dADP (R01547, EC 2.7.4.3). Catalysed by adenylate kinase: Swol_2312.
- dAMP <=> Deoxyadenosine. dAMP + H2O <=> Deoxyadenosine + Orthophosphate (R02088, EC 3.1.3.5). Catalysed by 5'/3'-nucleotidase: Swol_1150.
- Adenosine <=> Adenine. Adenosine + Orthophosphate <=> Adenine + alpha-D-Ribose 1-phosphate (R01561, EC 2.4.2.1). Catalysed by purine-nucleoside/S-methyl-5'-thioadenosine phosphorylase / adenosine deaminase: Swol_0015.
- Xanthine => Xanthosine 5'-phosphate. Xanthosine 5'-phosphate + Diphosphate <=> Xanthine + 5-Phospho-alpha-D-ribose 1-diphosphate (R02142, EC 2.4.2.8). Catalysed by hypoxanthine phosphoribosyltransferase: Swol_1785.
- Xanthosine 5'-phosphate => Xanthosine. Xanthosine 5'-phosphate + H2O <=> Xanthosine + Orthophosphate (R02719, EC 3.1.3.5). Catalysed by 5'/3'-nucleotidase: Swol_1150.
- P1,P4-Bis(5'-adenosyl)tetraphosphate => ADP. P1,P4-Bis(5'-adenosyl)tetraphosphate + H2O <=> 2 ADP (R00125, EC 3.6.1.41). Catalysed by bis(5'-nucleosyl)-tetraphosphatase (symmetrical): Swol_1602.
- ATP => AMP. ATP + H2O <=> AMP + Diphosphate (R00087, EC 3.6.1.9). Catalysed by nucleoside triphosphate diphosphatase: Swol_0082.
- ATP => 3',5'-Cyclic AMP. ATP <=> 3',5'-Cyclic AMP + Diphosphate (R00089, EC 4.6.1.1). Catalysed by adenylate cyclase: Swol_0343.
- ATP => dATP. ATP + Formate <=> dATP + CO2 + H2O (R11634, EC 1.1.98.6). Catalysed by ribonucleoside-triphosphate reductase (formate): Swol_2273.
- Guanine => GMP. GMP + Diphosphate <=> Guanine + 5-Phospho-alpha-D-ribose 1-diphosphate (R01229, EC 2.4.2.8). Catalysed by hypoxanthine phosphoribosyltransferase: Swol_1785.
- dGTP => dGMP. dGTP + H2O <=> dGMP + Diphosphate (R01855, EC 3.6.1.-). Catalysed by XTP/dITP diphosphohydrolase: Swol_0454.
- dGMP <=> Deoxyguanosine. dGMP + H2O <=> Deoxyguanosine + Orthophosphate (R01968, EC 3.1.3.5). Catalysed by 5'/3'-nucleotidase: Swol_1150.
- dGMP <=> dGDP. ATP + dGMP <=> ADP + dGDP (R02090, EC 2.7.4.8). Catalysed by guanylate kinase: Swol_1237.
- N6-Succino-2-amino-2'-deoxyadenylate => dZMP. N6-Succino-2-amino-2'-deoxyadenylate <=> dZMP + Fumarate (R12851, EC 4.3.2.2). Catalysed by adenylosuccinate lyase: Swol_1779.
- dZMP => dZDP. dZMP + ATP <=> dZDP + ADP (R12852, EC 2.7.4.8). Catalysed by guanylate kinase: Swol_1237.
- dGTP => Deoxyguanosine. dGTP + H2O <=> Deoxyguanosine + Triphosphate (R01856, EC 3.1.5.1). Catalysed by dGTPase: Swol_1509.
- GTP => GMP. GTP + H2O <=> GMP + Diphosphate (R00426, EC 3.6.1.9). Catalysed by nucleoside triphosphate diphosphatase: Swol_0082.
- GTP => Guanosine 3'-diphosphate 5'-triphosphate. ATP + GTP <=> AMP + Guanosine 3'-diphosphate 5'-triphosphate (R00429, EC 2.7.6.5). Catalysed by GTP diphosphokinase / guanosine-3',5'-bis(diphosphate) 3'-diphosphatase: Swol_0806.
- Guanosine 3'-diphosphate 5'-triphosphate <=> Guanosine 3',5'-bis(diphosphate). Guanosine 3'-diphosphate 5'-triphosphate + H2O <=> Guanosine 3',5'-bis(diphosphate) + Orthophosphate (R03409, EC 3.6.1.11, 3.6.1.40). Catalysed by exopolyphosphatase / guanosine-5'-triphosphate,3'-diphosphate pyrophosphatase: Swol_0090.
- Guanosine 3',5'-bis(diphosphate) <=> GDP. Guanosine 3',5'-bis(diphosphate) + H2O <=> GDP + Diphosphate (R00336, EC 3.1.7.2). Catalysed by GTP diphosphokinase / guanosine-3',5'-bis(diphosphate) 3'-diphosphatase: Swol_0806.
- GTP => 3',5'-Cyclic GMP. GTP <=> 3',5'-Cyclic GMP + Diphosphate (R00434, EC 4.6.1.1). Catalysed by adenylate cyclase: Swol_0343.
- GTP => dGTP. GTP + Formate <=> dGTP + CO2 + H2O (R11633, EC 1.1.98.6). Catalysed by ribonucleoside-triphosphate reductase (formate): Swol_2273.
- ITP => IMP. ITP + H2O <=> IMP + Diphosphate (R00720, EC 3.6.1.66). Catalysed by XTP/dITP diphosphohydrolase: Swol_0454; nucleoside triphosphate diphosphatase: Swol_0082.
- ADP-ribose => D-Ribose 5-phosphate. ADP-ribose + H2O <=> AMP + D-Ribose 5-phosphate (R01054, EC 3.6.1.13, 3.6.1.-). Catalysed by ADP-ribose diphosphatase: Swol_0597.
- alpha-D-Ribose 1-phosphate <=> D-Ribose 5-phosphate (R01057, EC 5.4.2.2, 5.4.2.7). Catalysed by phosphopentomutase: Swol_0608; phosphomannomutase / phosphoglucomutase: Swol_1915, Swol_2154.
- XTP => Xanthosine 5'-phosphate. XTP + H2O <=> Xanthosine 5'-phosphate + Diphosphate (R02720, EC 3.6.1.66). Catalysed by XTP/dITP diphosphohydrolase: Swol_0454.
- dITP => 2'-Deoxyinosine 5'-phosphate. dITP + H2O <=> 2'-Deoxyinosine 5'-phosphate + Diphosphate (R03531, EC 3.6.1.66). Catalysed by XTP/dITP diphosphohydrolase: Swol_0454.
- 2',3'-Cyclic AMP => 3'-AMP. 2',3'-Cyclic AMP + H2O <=> 3'-AMP (R03537, EC 3.1.4.16). Catalysed by 2',3'-cyclic-nucleotide 2'-phosphodiesterase: Swol_1251.
- 3'-AMP => Adenosine. 3'-AMP + H2O <=> Adenosine + Orthophosphate (R01562, EC 3.1.3.6). Catalysed by 5'/3'-nucleotidase: Swol_1150.
- 2',3'-Cyclic GMP => Guanosine 3'-phosphate. 2',3'-Cyclic GMP + H2O <=> Guanosine 3'-phosphate (R05135, EC 3.1.4.16). Catalysed by 2',3'-cyclic-nucleotide 2'-phosphodiesterase: Swol_1251.
- Guanosine 3'-phosphate => Guanosine. Guanosine 3'-phosphate + H2O <=> Guanosine + Orthophosphate (R02148, EC 3.1.3.6). Catalysed by 5'/3'-nucleotidase: Swol_1150.

## Modules complete in this genome
- PRPP biosynthesis, ribose-5P => PRPP (M00005)
